A KEGG organism pathway
Organism: Hydrogenophilus thermoluteolus (Prokaryotes > Bacteria > other Pseudomonadota > Hydrogenophilus)
Projected from a reference pathway through KEGG orthologs, so not all of it need apply to this organism.

[Genes]
- HPTL_0731: channel protein TolC [K12340]
- secD (HPTL_0789): preprotein translocase subunit SecD [K03072]
- secF (HPTL_0788): preprotein translocase subunit SecF [K03074]
- secE (HPTL_0377): preprotein translocase [K03073]
- secG (HPTL_1182): preprotein translocase subunit SecG [K03075]
- secY (HPTL_0410): preprotein translocase SecY [K03076]
- yajC (HPTL_0790): preprotein translocase subunit YajC [K03210]
- yidC (HPTL_2083): membrane protein insertase YidC [K03217]
- secA (HPTL_0780): preprotein translocase subunit SecA [K03070; EC 7.4.2.8]
- HPTL_1626: signal recognition particle-docking protein FtsY [K03110]
- secB (HPTL_1294): protein-export protein SecB [K03071]
- HPTL_1268: signal recognition particle protein [K03106; EC 3.6.5.4]
- tatA (HPTL_1081): twin-arginine translocase subunit TatA [K03116]
- tatB (HPTL_1080): twin-arginine translocase subunit TatB [K03117]
- tatC (HPTL_1079): twin-arginine translocase subunit TatC [K03118]

Name of this pathway: Bacterial secretion system - Hydrogenophilus thermoluteolus
KEGG pathway htl03070
Class: Environmental Information Processing > Membrane transport
